# Predicted complex CPXCR1-DDI1-DDI2-NRIP3 and others
Organism: Homo sapiens
Complex Portal accession: CPX-16549

Components:
- DDI2 (Protein DDI1 homolog 2, UniProt Q5TDH0)
- CPXCR1 (CPX chromosomal region candidate gene 1 protein, UniProt Q8N123)
- DDI1 (Protein DDI1 homolog 1, UniProt Q8WTU0)
- RSC1A1 (Regulatory solute carrier protein family 1 member 1, UniProt Q92681)
- NRIP3 (Nuclear receptor-interacting protein 3, UniProt Q9NQ35)

hu.MAP: huMAP3_10064.1
Evidence: machine learning method evidence used in automatic assertion (ECO:0008004)